Organism: Paracoccus alkenifer. Proteins placed by automatic annotation (unreviewed entries).

Sub-pathway: 2-hydroxy-3-oxobutyl phosphate from D-ribulose 5-phosphate
Step 1 of 1: 3,4-dihydroxy-2-butanone-4-phosphate synthase (EC 4.1.99.12). Genes: ribB (SAMN04488075_0638, A0A1H6JU95)
  D-ribulose 5-phosphate = (2S)-2-hydroxy-3-oxobutyl phosphate + formate + H(+) [RHEA:18457]

Sub-pathway: 5-amino-6-(D-ribitylamino)uracil from GTP
Step 1 of 4: GTP cyclohydrolase II (EC 3.5.4.25). Genes: ribA (SAMN04488075_2046, A0A1H6MFT6)
  GTP + 4 H2O = 2,5-diamino-6-hydroxy-4-(5-phosphoribosylamino)-pyrimidine + formate + 2 phosphate + 3 H(+) [RHEA:23704]
Step 2 of 4: diaminohydroxyphosphoribosylaminopyrimidine deaminase (EC 3.5.4.26); 5-amino-6-(5-phosphoribosylamino)uracil reductase (EC 1.1.1.193). Genes: SAMN04488075_0643 (A0A1H6JUH0)
  2,5-diamino-6-hydroxy-4-(5-phosphoribosylamino)-pyrimidine + H2O + H(+) = 5-amino-6-(5-phospho-D-ribosylamino)uracil + NH4(+) [RHEA:21868]
  5-amino-6-(5-phospho-D-ribitylamino)uracil + NADP(+) = 5-amino-6-(5-phospho-D-ribosylamino)uracil + NADPH + H(+) [RHEA:17845]

Sub-pathway: riboflavin from 2-hydroxy-3-oxobutyl phosphate and 5-amino-6-(D-ribitylamino)uracil
Step 1 of 2: 6,7-dimethyl-8-ribityllumazine synthase (EC 2.5.1.78). Genes: ribH (SAMN04488075_0637, A0A1H6K1B5)
  (2S)-2-hydroxy-3-oxobutyl phosphate + 5-amino-6-(D-ribitylamino)uracil = 6,7-dimethyl-8-(1-D-ribityl)lumazine + phosphate + 2 H2O + H(+) [RHEA:26152]

Pathway: riboflavin biosynthesis (cofactor biosynthesis) in Paracoccus alkenifer.
